Aromatic amino acid biosynthesis in Thermobispora bispora DSM 43833

Genome GCF_000092645.1 (Actinomycetota); 19 of 23 orthologous groups present.

- AroGA, 3-deoxy-D-arabino-heptulosonate 7-phosphate (DAHP) synthase (COG2876; EC 2.5.1.54): TBIS_RS06650 (WP_013131579.1, 348 aa)
  D-erythrose 4-phosphate + phosphoenolpyruvate + H2O = 7-phospho-2-dehydro-3-deoxy-D-arabino-heptonate + phosphate
- AroG2, 3-deoxy-D-arabino-heptulosonate 7-phosphate (DAHP) synthase (COG3200; EC 2.5.1.54): TBIS_RS09410 (WP_273368825.1, 444 aa)
  D-erythrose 4-phosphate + phosphoenolpyruvate + H2O = 7-phospho-2-dehydro-3-deoxy-D-arabino-heptonate + phosphate
- AroB, 3-dehydroquinate synthetase (COG0337; EC 4.2.3.4): TBIS_RS10945 (WP_013132451.1, 358 aa)
  7-phospho-2-dehydro-3-deoxy-D-arabino-heptonate = 3-dehydroquinate + phosphate
- AroQ, 3-dehydroquinate dehydratase (COG0757; EC 4.2.1.10): TBIS_RS10940 (WP_013132450.1, 144 aa)
  3-dehydroquinate = 3-dehydroshikimate + H2O
- AroE, Shikimate 5-dehydrogenase (COG0169; EC 1.1.1.25): TBIS_RS10120 (WP_013132288.1, 275 aa)
  shikimate + NADP(+) = 3-dehydroshikimate + NADPH + H(+)
- AroK, Shikimate kinase (COG0703; EC 2.7.1.71): TBIS_RS10950 (WP_013132452.1, 165 aa), TBIS_RS13590 (WP_242384273.1, 170 aa)
  shikimate + ATP = 3-phosphoshikimate + ADP + H(+)
- AroA, 5-enolpyruvylshikimate-3-phosphate synthase (COG0128; EC 2.5.1.19): TBIS_RS14505 (WP_013133158.1, 449 aa)
  3-phosphoshikimate + phosphoenolpyruvate = 5-O-(1-carboxyvinyl)-3-phosphoshikimate + phosphate
- AroC, Chorismate synthase (COG0082; EC 4.2.3.5): TBIS_RS10955 (WP_013132453.1, 392 aa)
  5-O-(1-carboxyvinyl)-3-phosphoshikimate = chorismate + phosphate
- PheA, Chorismate mutase (COG1605; EC 5.4.99.5): TBIS_RS19770 (WP_241019989.1, 116 aa)
  chorismate = prephenate
- AroH, Chorismate mutase AroH (COG4401; EC 5.4.99.5): TBIS_RS07455 (WP_013131744.1, 119 aa)
  chorismate = prephenate
- PheA2, Prephenate dehydratase (COG0077; EC 4.2.1.51): TBIS_RS00380 (WP_041431014.1, 306 aa)
  prephenate + H(+) = 3-phenylpyruvate + CO2 + H2O
- TyrA, Prephenate dehydrogenase (COG0287; EC 1.3.1.12): TBIS_RS07460 (WP_013131745.1, 363 aa)
  prephenate + NAD(+) = 3-(4-hydroxyphenyl)pyruvate + CO2 + NADH
- TrpE, Anthranilate/para-aminobenzoate synthases component I (COG0147): TBIS_RS08400 (WP_013131934.1, 738 aa), TBIS_RS10405 (WP_041431448.1, 335 aa)
- PabA, Anthranilate/para-aminobenzoate synthase component II (glutamine amidotransferase) (COG0512): TBIS_RS00305 (WP_013130326.1, 196 aa), TBIS_RS08400 (WP_013131934.1, 738 aa)
- TrpD, Anthranilate phosphoribosyltransferase glycosyltransferase domain (COG0547; EC 2.4.2.18): TBIS_RS06500 (WP_013131550.1, 348 aa)
  N-(5-phospho-beta-D-ribosyl)anthranilate + diphosphate = 5-phospho-alpha-D-ribose 1-diphosphate + anthranilate
- TrpC, Indole-3-glycerol phosphate synthase (COG0134; EC 4.1.1.48): TBIS_RS07245 (WP_013131701.1, 274 aa)
  1-(2-carboxyphenylamino)-1-deoxy-D-ribulose 5-phosphate + H(+) = (1S,2R)-1-C-(indol-3-yl)glycerol 3-phosphate + CO2 + H2O
- TrpA, Tryptophan synthase alpha chain (COG0159; EC 4.2.1.20): TBIS_RS07255 (WP_013131703.1, 263 aa)
  (1S,2R)-1-C-(indol-3-yl)glycerol 3-phosphate + L-serine = D-glyceraldehyde 3-phosphate + L-tryptophan + H2O
- TrpB, Tryptophan synthase beta chain (COG0133; EC 4.2.1.20): TBIS_RS07250 (WP_206207451.1, 401 aa)
  (1S,2R)-1-C-(indol-3-yl)glycerol 3-phosphate + L-serine = D-glyceraldehyde 3-phosphate + L-tryptophan + H2O
- TrpB2, Predicted alternative tryptophan synthase beta-subunit (paralog of TrpB) (COG1350; EC 4.2.1.20): TBIS_RS16005 (WP_013133441.1, 442 aa)
  (1S,2R)-1-C-(indol-3-yl)glycerol 3-phosphate + L-serine = D-glyceraldehyde 3-phosphate + L-tryptophan + H2O
Not found in this genome: AroG1 (COG0722), AroD (COG0710), AroK2 (COG1685), TrpF (COG0135)
